One subsystem of AGORA2 Streptococcus thoraltensis DSM 12221, a genome-scale metabolic model of Streptococcus thoraltensis DSM 12221, version 2.01: 8 reactions and 10 genes.

- Citrate => Acetate + Oxaloacetate in the cytosol. Citrate Lyase (EC 4.1.3.6), encoded by g.29709.CDS.196 or g.29709.CDS.46 or g.29709.CDS.403. Rhea 10763; KEGG R00362; MetaNetX MNXR96731.
- ITP(3-) + Oxaloacetate => CO2 + IDP(3-) + Phosphoenolpyruvate in the cytosol. ITP oxaloacetate carboxy lyase adding ITP phosphoenolpyruvate forming, irreversible, encoded by g.29709.CDS.940.
- ATP + Oxaloacetate => ADP + CO2 + Phosphoenolpyruvate in the cytosol. phosphoenolpyruvate carboxykinase (EC 4.1.1.49), encoded by 1123318.3.1124_20.peg.
- L-malate + NAD+ => CO2 + NADH + Pyruvate in the cytosol. malic enzyme (NAD) (EC 1.1.1.38), encoded by g.29709.CDS.322. MetaNetX MNXR3470.
- Fumarate + Menaquinol 8 => Menaquinone 8 + Succinate in the cytosol. fumarate reductase (EC 1.3.99.1), encoded by 1123318.3.1530_22.peg. MetaNetX MNXR26704.
- FAD + Succinate <=> FADH2 + Fumarate in the cytosol. succinate dehydrogenase (EC 1.3.5.2), encoded by g.29709.CDS.1206 or g.29709.CDS.269 or g.29709.CDS.1045. MetaNetX MNXR82874.
- 2-Demethylmenaquinol 8 + Fumarate => 2-Demethylmenaquinone 8 + Succinate in the cytosol. fumarate reductase (EC 1.3.99.1), encoded by 1123318.3.1530_22.peg. MetaNetX MNXR69006.
- Fumarate + Ubiquinol-8 => Ubiquinone-8 + Succinate in the cytosol. fumarate reductase (EC 1.3.99.1), no gene assigned.

Genes: g.29709.CDS.196, g.29709.CDS.46, g.29709.CDS.403, 1123318.3.1530_22.peg, g.29709.CDS.322, g.29709.CDS.940, 1123318.3.1124_20.peg, g.29709.CDS.1206, g.29709.CDS.269, g.29709.CDS.1045

Subsystem: Citric acid cycle